# T cell receptor signaling pathway - Lagenorhynchus albirostris (white-beaked dolphin)
KEGG pathway lalb04660
Organism: Lagenorhynchus albirostris (white-beaked dolphin) (Eukaryotes > Animals > Mammals > Artiodactyla)
Projected from a reference pathway through KEGG orthologs, so not all of it need apply to this organism.
Class: Organismal Systems > Immune system

[Interactions and regulation (reference wiring, genes placed by orthology)]
PTPRC activates LCK and FYN by dephosphorylation.
FYN activates LCK and 132531642 [ZAP70] by phosphorylation.
LCK activates 132531642 [ZAP70] by phosphorylation.
132531642 [ZAP70] binds CD247 and DLG1.
132531642 [ZAP70] activates MAPK13 group (MAPK13, MAPK14, MAPK11, MAPK12), LAT and LCP2 by phosphorylation.
CD247 binds FYN (phosphorylation).
DLG1 binds MAPK13 group.
MAPK13 group indirectly activates NFATC2/NFATC1/NFATC3.
NFATC2/NFATC1/NFATC3 induces expression of IL2, IL4, IL5, IL10, IFNG, CSF2, TNF and CDK4.
LAT binds GRAP2.
GRAP2 binds LCP2.
CD4/CD8A/CD8B binds LCK.
132525414 [CD3E] binds FYN (phosphorylation).
CBLB inhibits LCK and FYN by ubiquitination.
CBLB inhibits 132531642 [ZAP70] by ubiquitination.
NCK1 binds LCP2.
NCK1 activates PAK1 group (PAK1, PAK2, PAK3, PAK5, PAK6) by phosphorylation.
GRB2 binds LAT.
GRB2 activates SOS2/SOS1.
SOS2/SOS1 activates RASGRP1.
RASGRP1 activates HRAS group (HRAS, KRAS, NRAS, 132518481 [HRAS]).
HRAS group acts indirectly on FOS/JUN.
HRAS group activates RAF1.
RAF1 activates MAP2K1/MAP2K2 by phosphorylation.
MAP2K1/MAP2K2 activates MAPK3/MAPK1 by phosphorylation.
MAPK3/MAPK1 activates FOS/JUN by phosphorylation.
FOS/JUN induces expression of IL2, IL4, IL5, IL10, IFNG, CSF2, TNF and CDK4.
ITK/TEC binds LCP2.
ITK/TEC activates VAV3/VAV1/VAV2 and PLCG1 by phosphorylation.
VAV3/VAV1/VAV2 binds LCP2.
VAV3/VAV1/VAV2 activates CDC42/RHOA.
PLCG1 binds LCP2 and LAT.
PLCG1 is linked to PRKCQ and RASGRP1 via Diacylglycerol.
PLCG1 activates D-myo-Inositol 1,4,5-trisphosphate.
PRKCQ activates MAP3K7.
PRKCQ activates CARD11 by phosphorylation.
MAP3K7 activates IKBKB by phosphorylation.
IKBKB phosphorylates NFKBIB/NFKBIA.
NFKBIB/NFKBIA dissociates from NFKB1/RELA.
NFKB1/RELA induces expression of IL2, IL4, IL5, IL10, IFNG, CSF2, TNF and CDK4.
Calcium cation activates PPP3CB group (PPP3CB, PPP3CA, PPP3CC, PPP3R2, PPP3R1).
PPP3CB group activates NFATC2/NFATC1/NFATC3 by dephosphorylation.
PTPN6/PTPN11/132515353 [PTPN11] binds PDCD1 and CTLA4.
PTPN6/PTPN11/132515353 [PTPN11] inhibits 132531642 [ZAP70], CD247 and PIK3CD group (PIK3CD, PIK3CB, PIK3CA, PIK3R3, PIK3R1, PIK3R2) by dephosphorylation.
PDCD1 activates PPP2CB group (PPP2CB, PPP2CA, PPP2R1A, PPP2R1B, PPP2R2D, PPP2R2B, PPP2R2C, PPP2R2A, PPP2R3B, PPP2R3C, PPP2R3A, PPP2R5A, PPP2R5E, PPP2R5B, PPP2R5C, PPP2R5D).
PPP2CB group inhibits AKT3/AKT2/AKT1 by dephosphorylation.
AKT3/AKT2/AKT1 inhibits GSK3B by phosphorylation.
AKT3/AKT2/AKT1 activates MAP3K8 by phosphorylation.
MAP3K8 activates MAP3K14 by phosphorylation.
MAP3K14 activates the complex of IKBKB + IKBKG + CHUK by phosphorylation.
GSK3B inhibits NFATC2/NFATC1/NFATC3 by phosphorylation.
PIK3CD group is linked to AKT3/AKT2/AKT1 via Phosphatidylinositol-3,4,5-trisphosphate.
PIK3CD group is linked to PDPK1 (relation type not given).
PDPK1 activates AKT3/AKT2/AKT1 by phosphorylation.
BCL10 binds MAP3K7.
The complex of MALT1 + BCL10 + CARD11 activates IKBKG by ubiquitination.
MAP2K7 activates MAP3K7 and MAPK8/MAPK9/MAPK10 by phosphorylation.
MAPK8/MAPK9/MAPK10 activates FOS/JUN by phosphorylation.
ICOS activates CD40LG and PIK3CD group.
CD28 activates GRB2 and PIK3CD group.

[Genes]
PIK3CD (132515254): phosphatidylinositol-4,5-bisphosphate 3-kinase catalytic subunit alpha/beta/delta [K00922; EC 2.7.1.153]
PIK3CB (132520904): phosphatidylinositol-4,5-bisphosphate 3-kinase catalytic subunit alpha/beta/delta [K00922; EC 2.7.1.153]
PIK3CA (132521007): phosphatidylinositol-4,5-bisphosphate 3-kinase catalytic subunit alpha/beta/delta [K00922; EC 2.7.1.153]
PLCG1 (132506479): phosphatidylinositol phospholipase C, gamma-1 [K01116; EC 3.1.4.11]
CDK4 (132529369): cyclin-dependent kinase 4 [K02089; EC 2.7.11.22]
NFKB1 (132519670): nuclear factor NF-kappa-B p105 subunit [K02580]
NFKBIB (132510047): NF-kappa-B inhibitor beta [K02581]
PIK3R3 (132514819): phosphoinositide-3-kinase regulatory subunit alpha/beta/delta [K02649]
PIK3R1 (132516864): phosphoinositide-3-kinase regulatory subunit alpha/beta/delta [K02649]
PIK3R2 (132517475): phosphoinositide-3-kinase regulatory subunit alpha/beta/delta [K02649]
132518481: GTPase HRas [K02833]
HRAS (132525489): GTPase HRas [K02833]
GSK3B (132521175): glycogen synthase kinase 3 beta [K03083; EC 2.7.11.26]
SOS2 (132516433): son of sevenless [K03099]
SOS1 (132531041): son of sevenless [K03099]
TNF (132528203): tumor necrosis factor superfamily, member 2 [K03156]
CD40LG (132513614): tumor necrosis factor ligand superfamily member 5 [K03161]
PPP2R1A (132509767): (RefSeq) serine/threonine-protein phosphatase 2A 65 kDa regulatory subunit A alpha isoform isoform X1 [K03456]
PPP2R1B (132526295): (RefSeq) serine/threonine-protein phosphatase 2A 65 kDa regulatory subunit A beta isoform isoform X1 [K03456]
PPP3CB (132506700): (RefSeq) serine/threonine-protein phosphatase 2B catalytic subunit beta isoform isoform X1 [K04348; EC 3.1.3.16]
PPP3CA (132519669): (RefSeq) protein phosphatase 3 catalytic subunit alpha isoform X1 [K04348; EC 3.1.3.16]
PPP3CC (132523855): (RefSeq) serine/threonine-protein phosphatase 2B catalytic subunit gamma isoform isoform X1 [K04348; EC 3.1.3.16]
RASGRP1 (132518996): RAS guanyl-releasing protein 1 [K04350]
PPP2R2D (132507499): (RefSeq) serine/threonine-protein phosphatase 2A 55 kDa regulatory subunit B delta isoform isoform X1 [K04354]
PPP2R2B (132518514): (RefSeq) serine/threonine-protein phosphatase 2A 55 kDa regulatory subunit B beta isoform isoform X1 [K04354]
PPP2R2C (132519677): (RefSeq) protein phosphatase 2, regulatory subunit B, gamma isoform X1 [K04354]
PPP2R2A (132523875): (RefSeq) serine/threonine-protein phosphatase 2A 55 kDa regulatory subunit B alpha isoform isoform X1 [K04354]
GRB2 (132511727): growth factor receptor-bound protein 2 [K04364]
RAF1 (132526780): RAF proto-oncogene serine/threonine-protein kinase [K04366; EC 2.7.11.1]
MAP2K1 (132522244): mitogen-activated protein kinase kinase 1 [K04368; EC 2.7.12.2]
MAP2K2 (132517752): mitogen-activated protein kinase kinase 2 [K04369; EC 2.7.12.2]
MAPK3 (132504703): mitogen-activated protein kinase 1/3 [K04371; EC 2.7.11.24]
MAPK1 (132532361): mitogen-activated protein kinase 1/3 [K04371; EC 2.7.11.24]
FOS (132511387): proto-oncogene protein c-fos [K04379]
PPP2CB (132512585): (RefSeq) serine/threonine-protein phosphatase 2A catalytic subunit beta isoform isoform X1 [K04382; EC 3.1.3.16]
PPP2CA (132517065): (RefSeq) serine/threonine-protein phosphatase 2A catalytic subunit alpha isoform [K04382; EC 3.1.3.16]
CDC42 (132515140): cell division control protein 42 [K04393]
PAK1 (132526184): p21-activated kinase 1 [K04409; EC 2.7.11.1]
PAK2 (132521112): p21-activated kinase 2 [K04410; EC 2.7.11.1]
MAP3K8 (132527533): mitogen-activated protein kinase kinase kinase 8 [K04415; EC 2.7.11.25]
MAP3K7 (132530548): mitogen-activated protein kinase kinase kinase 7 [K04427; EC 2.7.11.25]
MAP2K7 (132517682): mitogen-activated protein kinase kinase 7 [K04431; EC 2.7.12.2]
MAPK8 (132507378): mitogen-activated protein kinase 8/9/10 (c-Jun N-terminal kinase) [K04440; EC 2.7.11.24]
MAPK9 (132517357): mitogen-activated protein kinase 8/9/10 (c-Jun N-terminal kinase) [K04440; EC 2.7.11.24]
MAPK10 (132519247): mitogen-activated protein kinase 8/9/10 (c-Jun N-terminal kinase) [K04440; EC 2.7.11.24]
MAPK13 (132527277): p38 MAP kinase [K04441; EC 2.7.11.24]
MAPK14 (132527278): p38 MAP kinase [K04441; EC 2.7.11.24]
MAPK11 (132528628): p38 MAP kinase [K04441; EC 2.7.11.24]
MAPK12 (132529799): p38 MAP kinase [K04441; EC 2.7.11.24]
NFATC1 (132504443): nuclear factor of activated T-cells, cytoplasmic 1 [K04446]
JUN (132514741): transcription factor AP-1 [K04448]
AKT3 (132508501): RAC serine/threonine-protein kinase [K04456; EC 2.7.11.1]
AKT2 (132510312): RAC serine/threonine-protein kinase [K04456; EC 2.7.11.1]
AKT1 (132520052): RAC serine/threonine-protein kinase [K04456; EC 2.7.11.1]
MAP3K14 (132511838): mitogen-activated protein kinase kinase kinase 14 [K04466; EC 2.7.11.25]
CHUK (132507048): inhibitor of nuclear factor kappa-B kinase subunit alpha [K04467; EC 2.7.11.10]
RHOA (132527016): Ras homolog gene family, member A [K04513]
IFNG (132528748): interferon gamma [K04687]
NFKBIA (132517023): NF-kappa-B inhibitor alpha [K04734]
RELA (132525632): transcription factor p65 [K04735]
CSF2 (132518229): granulocyte-macrophage colony-stimulating factor [K05427]
IL5 (132518231): interleukin 5 [K05428]
IL2 (132519498): interleukin 2 [K05429]
IL4 (132518235): interleukin 4 [K05430]
IL10 (132515754): interleukin 10 [K05443]
PTPN6 (132529179): (RefSeq) tyrosine-protein phosphatase non-receptor type 6 [K05697; EC 3.1.3.48]
FYN (132530843): tyrosine-protein kinase Fyn [K05703; EC 2.7.10.2]
VAV3 (132514573): guanine nucleotide exchange factor VAV [K05730]
VAV1 (132518712): guanine nucleotide exchange factor VAV [K05730]
VAV2 (132523240): guanine nucleotide exchange factor VAV [K05730]
PAK3 (132513594): p21-activated kinase 3 [K05733; EC 2.7.11.1]
PAK6 (132519133): p21-activated kinase 6 [K05735; EC 2.7.11.1]
PAK5 (132505273): p21-activated kinase 5 [K05736; EC 2.7.11.1]
LCK (132516303): lymphocyte cell-specific protein tyrosine kinase [K05856; EC 2.7.10.2]
PPP3R2 (132523081): (RefSeq) LOW QUALITY PROTEIN: calcineurin subunit B type 2 [K06268]
PPP3R1 (132531951): (RefSeq) calcineurin subunit B type 1 [K06268]
PDPK1 (132504990): 3-phosphoinositide dependent protein kinase-1 [K06276; EC 2.7.11.1]
132525414: T-cell surface glycoprotein CD3 epsilon chain [K06451]
132525416: T-cell surface glycoprotein CD3 gamma chain [K06452]
CD247 (132511130): CD3Z antigen, zeta polypeptide [K06453]
CD4 (132529184): T-cell surface glycoprotein CD4 [K06454]
CD8A (132531411): T-cell surface glycoprotein CD8 alpha chain [K06458]
CD8B (132531508): T-cell surface glycoprotein CD8 beta chain [K06459]
CD28 (132521689): CD28 antigen [K06470]
PTPRC (132507428): (RefSeq) receptor-type tyrosine-protein phosphatase C [K06478; EC 3.1.3.48]
CTLA4 (132521688): cytotoxic T-lymphocyte-associated protein 4 [K06538]
ICOS (132521687): inducible T-cell co-stimulator [K06713]
PDCD1 (132521572): programmed cell death protein 1 [K06744]
IKBKB (132512776): inhibitor of nuclear factor kappa-B kinase subunit beta [K07209; EC 2.7.11.10]
IKBKG (132513395): inhibitor of nuclear factor kappa-B kinase subunit gamma [K07210]
132515353: tyrosine-protein phosphatase non-receptor type 11-like [K07293; EC 3.1.3.48]
PTPN11 (132532172): (RefSeq) tyrosine-protein phosphatase non-receptor type 11 isoform X1 [K07293; EC 3.1.3.48]
132531642: tyrosine-protein kinase ZAP-70 [K07360; EC 2.7.10.2]
LCP2 (132518583): lymphocyte cytosolic protein 2 [K07361]
LAT (132504699): linker for activation of T cells family member 1 [K07362]
ITK (132518547): IL2-inducible T-cell kinase [K07363; EC 2.7.10.2]
TEC (132519864): tyrosine-protein kinase Tec [K07364; EC 2.7.10.2]
NCK1 (132520917): NCK adaptor protein 1 [K07365]
GRAP2 (132528874): GRB2-related adaptor protein 2 [K07366]
CARD11 (132505345): caspase recruitment domain-containing protein 11 [K07367]
BCL10 (132516099): B-cell CLL/lymphoma 10 [K07368]
MALT1 (132503870): mucosa-associated lymphoid tissue lymphoma translocation protein 1 [K07369; EC 3.4.22.-]
KRAS (132529771): GTPase KRas [K07827]
NRAS (132514489): GTPase NRas [K07828]
PPP2R3B (132514100): (RefSeq) serine/threonine-protein phosphatase 2A regulatory subunit B'' subunit beta isoform X1 [K11583]
PPP2R3C (132517070): (RefSeq) serine/threonine-protein phosphatase 2A regulatory subunit B'' subunit gamma isoform X1 [K11583]
PPP2R3A (132520921): (RefSeq) serine/threonine-protein phosphatase 2A regulatory subunit B'' subunit alpha isoform X1 [K11583]
PPP2R5A (132509680): (RefSeq) serine/threonine-protein phosphatase 2A 56 kDa regulatory subunit alpha isoform [K11584]
PPP2R5E (132515329): (RefSeq) serine/threonine-protein phosphatase 2A 56 kDa regulatory subunit epsilon isoform isoform X1 [K11584]
PPP2R5B (132525666): (RefSeq) serine/threonine-protein phosphatase 2A 56 kDa regulatory subunit beta isoform isoform X1 [K11584]
PPP2R5C (132525691): (RefSeq) serine/threonine-protein phosphatase 2A 56 kDa regulatory subunit gamma isoform isoform X1 [K11584]
PPP2R5D (132527345): (RefSeq) serine/threonine-protein phosphatase 2A 56 kDa regulatory subunit delta isoform isoform X1 [K11584]
DLG1 (132521106): disks large protein 1 [K12076]
NFATC2 (132505438): nuclear factor of activated T-cells, cytoplasmic 2 [K17332]
NFATC3 (132510479): nuclear factor of activated T-cells, cytoplasmic 3 [K17333]
PRKCQ (132526077): novel protein kinase C theta type [K18052; EC 2.7.11.13]
CBLB (132521221): E3 ubiquitin-protein ligase CBL-B [K22517; EC 2.3.2.27]
